A KEGG organism pathway
Organism: Thermus sp. CCB_US3_UF1 (Prokaryotes > Bacteria > Deinococcota > Thermus)
Genes are placed on KEGG's reference pathway by orthology. The organism may not use every step.

Reactions:
  1-Acyl-sn-glycerol 3-phosphate => Phosphatidate. Phosphatidate + CoA <=> 1-Acyl-sn-glycerol 3-phosphate + Acyl-CoA (R02241, EC 2.3.1.51). Catalysed by 1-acyl-sn-glycerol-3-phosphate acyltransferase: TCCBUS3UF1_10110, TCCBUS3UF1_18140.
  Glycerol => sn-Glycerol 3-phosphate. ATP + Glycerol <=> ADP + sn-Glycerol 3-phosphate (R00847, EC 2.7.1.30). Catalysed by glycerol kinase: TCCBUS3UF1_7190.
  Acyl phosphate + sn-Glycerol 3-phosphate => 1-Acyl-sn-glycerol 3-phosphate. Acyl phosphate + sn-Glycerol 3-phosphate <=> 1-Acyl-sn-glycerol 3-phosphate + Orthophosphate (R12241, EC 2.3.1.275). Catalysed by acyl phosphate:glycerol-3-phosphate acyltransferase: TCCBUS3UF1_14200, TCCBUS3UF1_8230, TCCBUS3UF1_9370.
  1,2-Diacyl-sn-glycerol => Phosphatidate. ATP + 1,2-Diacyl-sn-glycerol <=> ADP + Phosphatidate (R02240, EC 2.7.1.107). Catalysed by diacylglycerol kinase (ATP): TCCBUS3UF1_14390.
  1,2-Diacyl-sn-glycerol => 1,2-Diacyl-3-alpha-D-glucosyl-sn-glycerol. UDP-glucose + 1,2-Diacyl-sn-glycerol <=> UDP + 1,2-Diacyl-3-alpha-D-glucosyl-sn-glycerol (R10850, EC 2.4.1.337). Catalysed by 1,2-diacylglycerol 3-alpha-glucosyltransferase: TCCBUS3UF1_11660.
  D-Glycerate => 2-Phospho-D-glycerate. D-Glycerate + ATP <=> 2-Phospho-D-glycerate + ADP (R08572, EC 2.7.1.165). Catalysed by glycerate 2-kinase: TCCBUS3UF1_17210.
  Acyl-[acyl-carrier protein] => Acyl phosphate. Acyl-[acyl-carrier protein] + Orthophosphate <=> Acyl phosphate + Acyl-carrier protein (R12240, EC 2.3.1.274). Catalysed by phosphate acyltransferase: TCCBUS3UF1_19600.

Name of this pathway: Glycerolipid metabolism - Thermus sp. CCB_US3_UF1
KEGG pathway thc00561
Class: Metabolism > Lipid metabolism
